MapMan bin: Multi-process regulation > Rop-GTPase regulatory system > RopGEF guanine nucleotide exchange factor activities > exchange factor (DHR2)
Species: Digitaria exilis
Database: MapMan bin assignment (PLAZA 5.0)
Identifier: 27.4.3.2
Parent bin: Multi-process regulation > Rop-GTPase regulatory system > RopGEF guanine nucleotide exchange factor activities

Genes assigned to this bin (2):
- Dexi9A01G0036950
- Dexi9B01G0035780
